A KEGG organism pathway
Organism: Dickeya chrysanthemi (Prokaryotes > Bacteria > Enterobacteria > Dickeya)
Projected from a reference pathway through KEGG orthologs, so not all of it need apply to this organism.

Reactions:
- Phenyllactate <=> Phenylpyruvate. Phenyllactate + NAD+ <=> Phenylpyruvate + NADH + H+ (R01370, EC 1.1.1.237). Catalysed by hydroxycarboxylate dehydrogenase B: Dd1591_1632.
- Phenylpyruvate <=> L-Phenylalanine. L-Phenylalanine + 2-Oxoglutarate <=> Phenylpyruvate + L-Glutamate (R00694, EC 2.6.1.1, 2.6.1.57, 2.6.1.9). Catalysed by aspartate aminotransferase: Dd1591_2591; aspartate aminotransferase: Dd1591_1664; histidinol-phosphate aminotransferase: Dd1591_2331; aromatic-amino-acid transaminase: Dd1591_0702.
- D-Phenylalanine => Phenylpyruvate. D-Phenylalanine + H2O + Quinone <=> Phenylpyruvate + Ammonia + Hydroquinone (R01374, EC 1.4.5.1). Catalysed by D-amino-acid dehydrogenase: Dd1591_2005.
- Phenylpyruvate => 2-Hydroxyphenylacetate. Phenylpyruvate + Oxygen <=> 2-Hydroxyphenylacetate + CO2 (R01372, EC 1.13.11.27). Catalysed by 4-hydroxyphenylpyruvate dioxygenase: Dd1591_4234.
- D-Phenylalanine <=> Phenylpyruvate. D-Phenylalanine + 2-Oxoglutarate <=> Phenylpyruvate + D-Glutamate (R01582, EC 2.6.1.21). Catalysed by D-alanine transaminase: Dd1591_1294, Dd1591_2788.
- L-Phenylalanine => N-Acetyl-L-phenylalanine. Acetyl-CoA + L-Phenylalanine <=> CoA + N-Acetyl-L-phenylalanine (R00693, EC 2.3.1.53). Catalysed by L-phenylalanine/L-methionine N-acetyltransferase: Dd1591_3186.
- L-Phenylalanine => 2-Phenylacetamide. L-Phenylalanine + Oxygen <=> 2-Phenylacetamide + CO2 (R00698, EC 1.11.1.21). Catalysed by catalase-peroxidase: Dd1591_2763.
- Phenyllactate <=> Phenylpyruvate. Phenyllactate + NADP+ <=> Phenylpyruvate + NADPH + H+ (R01371, EC 1.1.1.237). Catalysed by hydroxycarboxylate dehydrogenase B: Dd1591_1632.

Compounds on the reference map, across all species:
Pyruvate; Acetyl-CoA; Succinate; L-Phenylalanine; L-Tyrosine; Acetaldehyde; Succinyl-CoA; Fumarate; Phenylpyruvate; trans-Cinnamate; Benzoyl-CoA; Phenylacetyl-CoA; 2-Hydroxy-2,4-pentadienoate; Phenylacetaldehyde; 4-Hydroxyphenylacetate; 3-(2-Hydroxyphenyl)propanoate; trans-2-Hydroxycinnamate; alpha-Oxo-benzeneacetic acid; 3-Oxoadipyl-CoA; D-Phenylalanine; 2-Phenylacetamide; 2-Hydroxy-3-phenylpropenoate; N-Acetyl-L-phenylalanine; 4-Hydroxy-2-oxopentanoate; 3-(2,3-Dihydroxyphenyl)propanoate; Phenylacetylglutamine; 2-Hydroxy-6-oxonona-2,4-diene-1,9-dioate; Phenethylamine; 3-Hydroxyphenylacetate; Phenylacetylglycine; Phenyllactate; Phenylpropanoate; 2-Hydroxyphenylacetate; Phenylethyl alcohol; 2,6-Dihydroxyphenylacetate; Phenylacetic acid; 3-(3-Hydroxyphenyl)propanoic acid; cis-3-(Carboxy-ethyl)-3,5-cyclo-hexadiene-1,2-diol; trans-3-Hydroxycinnamate; cis-3-(3-Carboxyethenyl)-3,5-cyclohexadiene-1,2-diol; trans-2,3-Dihydroxycinnamate; 2-Hydroxy-6-ketononatrienedioate; 5-Carboxy-2-pentenoyl-CoA; (3S)-3-Hydroxyadipyl-CoA; Phenylglyoxylyl-CoA; 3-Oxo-5,6-dehydrosuberyl-CoA; 3-Oxo-5,6-dehydrosuberyl-CoA semialdehyde; 2-Oxepin-2(3H)-ylideneacetyl-CoA; 2-(1,2-Epoxy-1,2-dihydrophenyl)acetyl-CoA

Name of this pathway: Phenylalanine metabolism - Dickeya chrysanthemi
KEGG pathway dze00360
Class: Metabolism > Amino acid metabolism

Related pathways:
- Glycolysis / Gluconeogenesis; Citrate cycle (TCA cycle); Tyrosine metabolism; Benzoate degradation; Phenylalanine, tyrosine and tryptophan biosynthesis
